EMBL GEMs Aliiroseovarius crassostreae CV919 312: Pyruvate metabolism
Organism: Aliiroseovarius crassostreae CV919 312
8 reactions and 11 genes.
The model file names no subsystems; reactions are grouped by the subsystem or pathway that their identifiers have in BiGG, VMH, KEGG or MetaCyc, so a group may be only a fragment of its pathway.

reaction | equation | compartment | EC | gene rule | PMID
ACS: Acetyl-CoA synthetase | Acetate + ATP + CoA -> Acetyl-CoA + AMP + Diphosphate | cytosol | 6.2.1.1 | WP_055192451.1 or WP_055192853.1 or (WP_055192244.1 and WP_055192451.1) | -
PTAr: Phosphotransacetylase | Acetyl-CoA + Phosphate <-> Acetyl phosphate + CoA | cytosol | 2.3.1.8 | WP_055189328.1 or WP_055189330.1 or WP_055189998.1 | -
ALR3: Aldose reductase (acetol) | Acetol + H+ + NADPH -> (S)-Propane-1,2-diol + NADP+ | cytosol | - | - | -
LALDO: D-Lactaldehyde NAD+ oxidoreductase (glutathione-formylating) | Reduced glutathione + D-Lactaldehyde + NAD+ <-> H+ + (R)-S-Lactoylglutathione + NADH | cytosol | - | K3J57_RS11770 | -
LDH_D: D-lactate dehydrogenase | D-Lactate + NAD+ <-> H+ + NADH + Pyruvate | cytosol | 1.1.1.28 | WP_055192790.1 | -
OAADC: Oxaloacetate decarboxylase | H+ + Oxaloacetate -> CO2 + Pyruvate | cytosol | 4.1.1.3 | WP_055191929.1 | -
ALCD2ir: Alcohol dehydrogenase  reverse rxn  acetaldehyde   ethanol | Acetaldehyde + H+ + NADH -> Ethanol + NAD+ | cytosol | 1.1.1.71 | WP_055190070.1 | -
ALCD2x: Alcohol dehydrogenase (ethanol) | Ethanol + NAD+ <-> Acetaldehyde + H+ + NADH | cytosol | 1.1.1.71 | K3J57_RS11770 or WP_055189074.1 or WP_055190070.1 | -

Genes: WP_055192451.1, WP_055192853.1, WP_055192244.1, WP_055190070.1, K3J57_RS11770, WP_055189074.1, WP_055192790.1, WP_055191929.1, WP_055189328.1, WP_055189330.1, WP_055189998.1